UDP-N-acetyl-alpha-D-glucosamine biosynthesis in Thauera phenylacetica B4P

Class: Nucleotide-sugar biosynthesis. Proteins placed by automatic annotation (unreviewed entries).

Sub-pathway: UDP-N-acetyl-alpha-D-glucosamine from N-acetyl-alpha-D-glucosamine 1-phosphate
Step 1 of 1: UDP-N-acetylglucosamine diphosphorylase (EC 2.7.7.23); glucosamine-1-phosphate N-acetyltransferase (EC 2.3.1.157). Genes: glmU (C667_04960, N7A1L4)
  N-acetyl-alpha-D-glucosamine 1-phosphate + UTP + H(+) = UDP-N-acetyl-alpha-D-glucosamine + diphosphate [RHEA:13509]
  alpha-D-glucosamine 1-phosphate + acetyl-CoA = N-acetyl-alpha-D-glucosamine 1-phosphate + CoA + H(+) [RHEA:13725]
